UDP-β-L-rhamnose biosynthesis

Organism: Arabidopsis thaliana Ler
Source: LerCyc enzyme list, placed on PMN pathways by enzyme name (computationally predicted pathway/genome database)

Reactions in order:
1. UDP-α-D-glucose => H2O + UDP-4-dehydro-6-deoxy-α-D-glucose (EC 4.2.1.76; UDP-GLUCOSE-46-DEHYDRATASE-RXN)
   enzyme: UDP-glucose 4,6-dehydratase, encoded by GENE-AXX17_AT3G15420, GENE-AXX17_AT1G47840, GENE-AXX17_AT1G73220
2. UDP-4-dehydro-6-deoxy-α-D-glucose <=> UDP-4-dehydro-β-L-rhamnose (EC 5.1.3; RXN-18332)
   enzyme: UDP-4-dehydro-6-deoxy-alpha-D-glucose 3,5-epimerase, encoded by GENE-AXX17_AT1G56350, GENE-AXX17_AT3G15420, GENE-AXX17_AT1G47840, GENE-AXX17_AT1G73220
3. UDP-4-dehydro-β-L-rhamnose + NADPH + H+ => UDP-β-L-rhamnose + NADP+ (EC 1.1.1; RXN-10740)
   enzyme: UDP-4-keto-rhamnose-4-keto-reductase, encoded by GENE-AXX17_AT1G56350, GENE-AXX17_AT3G15420, GENE-AXX17_AT1G47840, GENE-AXX17_AT1G73220

Genes (4): GENE-AXX17_AT3G15420, GENE-AXX17_AT1G47840, GENE-AXX17_AT1G73220, GENE-AXX17_AT1G56350

Identifier: PWY-3261
Synonyms: UDP-L-rhamnose biosynthesis
Pathway class: UDP-sugar Biosynthesis
Part of: UDP-sugars interconversion
Evidence in the reference record: computational

Summary (from the reference record of this pathway):
General Information: L-Rhamnose is a component of the plant cell wall pectic polysaccharides rhamnogalacturonan I and rhamnogalacturonan II and is also present in diverse secondary metabolites incliding anthocyanins, flavonoids and triterpenoids. Rhamnosyl transferases have been shown to utilize UDP-β-L-rhamnose as the donor substrate [PMID 1939145, 15020741], although in mung bean (Vigna radiata), both dTDP-β-L-Rhamnose and UDP-β-L-rhamnose were reported to act as sugar donors for the rhamnosylation of flavonoids [PMID 13864832]. In general UDP-D-glucose is used in plants rather than dTDP-D-glucose as a precursor in the de novo synthesis of L-rhamnose. Pathway Characteristics: Although the biosynthesis of UDP-L-rhamnose from UDP-D-glucose in Arabidopsis is thought to occur in one step through trifunctional enzymes (see reaction UDP-α-D-glucose + NADPH + H+ = UDP-L-rhamnose + NADP+ + H2O) [PMID 11554483], a second route has been postulated which presumes two enzymatic steps: first the conversion of UDP-D-glucose into UDP-4-keto-6-deoxy-L-mannose via an unidentified UDP-D-glucose-4,6-dehydratase followed by a final conversion to UDP-L-rhamnose via NRS/ER, an enzyme which has been shown to be able to catalyse in vitro the conversion of UDP-4-keto-6-deoxy-L-mannose into UDP-L-rhamnose [PMID 15020741]. To date RHM1 (a paralog of MUM4 which has been postulated to have the trifunctional activity mention hereabove) has been shown to possess a dehydratase domain that can catalyze the conversion of UDP-D-glucose into the reaction intermediate UDP-4-dehydro-6-deoxy-D-glucose; the enzyme could not however be fully expressed in E. coli [PMID 16766693].
